# Chlorocyclohexane and chlorobenzene degradation - Zhongshania aliphaticivorans
KEGG pathway zal00361
Organism: Zhongshania aliphaticivorans (Prokaryotes > Bacteria > other Gammaproteobacteria > Zhongshania)
The steps and any description are KEGG's general ones. This genome's genes are matched to them by orthology.
Only part of this genome's gene assignments is listed here.
Class: Metabolism > Xenobiotics biodegradation and metabolism

## Reactions
1,3,4,6-Tetrachloro-1,4-cyclohexadiene => 2,4,5-Trichloro-2,5-cyclohexadiene-1-ol. 1,3,4,6-Tetrachloro-1,4-cyclohexadiene + H2O <=> 2,4,5-Trichloro-2,5-cyclohexadiene-1-ol + Hydrochloric acid (R05369, EC 3.8.1.5). Catalysed by haloalkane dehalogenase: AZF00_10360.
2,4,5-Trichloro-2,5-cyclohexadiene-1-ol => 2,5-Dichloro-2,5-cyclohexadiene-1,4-diol. 2,4,5-Trichloro-2,5-cyclohexadiene-1-ol + H2O <=> 2,5-Dichloro-2,5-cyclohexadiene-1,4-diol + Hydrochloric acid (R05370, EC 3.8.1.5). Catalysed by haloalkane dehalogenase: AZF00_10360.
beta-1,2,3,4,5,6-Hexachlorocyclohexane => beta-2,3,4,5,6-Pentachlorocyclohexanol. beta-1,2,3,4,5,6-Hexachlorocyclohexane + H2O <=> beta-2,3,4,5,6-Pentachlorocyclohexanol + Hydrochloric acid (R07669, EC 3.8.1.5). Catalysed by haloalkane dehalogenase: AZF00_10360.
beta-2,3,4,5,6-Pentachlorocyclohexanol => beta-2,3,5,6-Tetrachloro-1,4-cyclohexanediol. beta-2,3,4,5,6-Pentachlorocyclohexanol + H2O <=> beta-2,3,5,6-Tetrachloro-1,4-cyclohexanediol + Hydrochloric acid (R07670, EC 3.8.1.5). Catalysed by haloalkane dehalogenase: AZF00_10360.
